Organism: Frischella perrara. Proteins placed by automatic annotation (unreviewed entries).

Member: acyl phosphate:glycerol-3-phosphate acyltransferase (EC 2.3.1.275). Genes: plsY (FPB0191_01648, A0A0A7S1T3)
  an acyl phosphate + sn-glycerol 3-phosphate = a 1-acyl-sn-glycero-3-phosphate + phosphate [RHEA:34075]
Member: phosphate acyltransferase (EC 2.3.1.274). Genes: plsX (FPB0191_00234, A0A0A7RXV6)
  a fatty acyl-[ACP] + phosphate = an acyl phosphate + holo-[ACP] [RHEA:42292]

Pathway: phospholipid metabolism (lipid metabolism) in Frischella perrara.
